MapMan bin: RNA processing > pre-mRNA splicing > U2-type-intron-specific major spliceosome > U2 small nuclear ribonucleoprotein particle (snRNP) > splicing factor 3B complex > component SF3B3
Species: Cucumis sativus L.
Database: MapMan bin assignment (PLAZA 5.0)
Identifier: 16.2.1.2.4.3
Parent bin: RNA processing > pre-mRNA splicing > U2-type-intron-specific major spliceosome > U2 small nuclear ribonucleoprotein particle (snRNP) > splicing factor 3B complex

Genes assigned to this bin (1):
- CsaV3_5G006650
